Fructose and mannose metabolism - Candidatus Nitrosymbiomonas proteolyticus
KEGG pathway npy00051
Organism: Candidatus Nitrosymbiomonas proteolyticus (Prokaryotes > Bacteria > Armatimonadota > Nitrosymbiomonas)
Derived from the reference map by orthology, which does not show that the pathway is active here.
Class: Metabolism > Carbohydrate metabolism

GDP-Man biosynthesis, Fru-6P => GDP-Man (module M01000, complete in this genome):
(1) D-Fructose 6-phosphate <=> D-Mannose 6-phosphate. D-Mannose 6-phosphate <=> D-Fructose 6-phosphate (R00772, EC 5.3.1.8). Catalysed by glucose/mannose-6-phosphate isomerase: NPRO_25480.
(2) D-Mannose 6-phosphate <=> D-Mannose 1-phosphate (R01818, EC 5.4.2.8). Catalysed by phosphomannomutase: NPRO_14750; mannose-1-phosphate guanylyltransferase / phosphomannomutase: NPRO_03240.
(3) D-Mannose 1-phosphate => GDP-mannose. GTP + D-Mannose 1-phosphate <=> Diphosphate + GDP-mannose (R00885, EC 2.7.7.13). Catalysed by mannose-1-phosphate guanylyltransferase: NPRO_09930; mannose-1-phosphate guanylyltransferase / phosphomannomutase: NPRO_03240.

Further reactions:
* GDP-4-dehydro-6-deoxy-D-mannose => GDP-L-fucose. GDP-L-fucose + NADP+ <=> GDP-4-dehydro-6-deoxy-D-mannose + NADPH + H+ (R05692, EC 1.1.1.271). Catalysed by GDP-L-fucose synthase: NPRO_08870.
* D-Fructose 6-phosphate => D-Fructose 1,6-bisphosphate. ATP + D-Fructose 6-phosphate <=> ADP + D-Fructose 1,6-bisphosphate (R00756, EC 2.7.1.11). Catalysed by 6-phosphofructokinase 1: NPRO_09400; ATP-dependent phosphofructokinase / diphosphate-dependent phosphofructokinase: NPRO_08960.
* D-Fructose 6-phosphate <=> D-Fructose 1,6-bisphosphate. Diphosphate + D-Fructose 6-phosphate <=> Orthophosphate + D-Fructose 1,6-bisphosphate (R00764, EC 2.7.1.90). Catalysed by ATP-dependent phosphofructokinase / diphosphate-dependent phosphofructokinase: NPRO_08960.
* D-Fructose 1,6-bisphosphate <=> D-Glyceraldehyde 3-phosphate. D-Fructose 1,6-bisphosphate <=> Glycerone phosphate + D-Glyceraldehyde 3-phosphate (R01068, EC 4.1.2.13). Catalysed by fructose-bisphosphate aldolase, class I: NPRO_04530.
* D-Glyceraldehyde 3-phosphate <=> Glycerone phosphate (R01015, EC 5.3.1.1). Catalysed by triosephosphate isomerase (TIM): NPRO_23210.
* D-Fructose 1-phosphate <=> Glycerone phosphate + D-Glyceraldehyde (R02568, EC 4.1.2.13). Catalysed by fructose-bisphosphate aldolase, class I: NPRO_04530.
* D-Fructose 1-phosphate => D-Fructose 1,6-bisphosphate. ATP + D-Fructose 1-phosphate <=> ADP + D-Fructose 1,6-bisphosphate (R13203, EC 2.7.1.56). Catalysed by 1-phosphofructokinase: NPRO_09410.
* L-Rhamnulose => L-Rhamnulose 1-phosphate. ATP + L-Rhamnulose <=> ADP + L-Rhamnulose 1-phosphate (R03014, EC 2.7.1.5). Catalysed by rhamnulokinase: NPRO_11820.
* alpha-D-Glucose <=> D-Fructose (R00878, EC 5.3.1.5). Catalysed by xylose isomerase: NPRO_08750.
* L-Fucose <=> L-Fuculose (R03163, EC 5.3.1.25, 5.3.1.3). Catalysed by L-fucose/D-arabinose isomerase: NPRO_11780.
* L-Fuculose 1-phosphate => (S)-Lactaldehyde + Glycerone phosphate. L-Fuculose 1-phosphate <=> Glycerone phosphate + (S)-Lactaldehyde (R02262, EC 4.1.2.17). Catalysed by L-fuculose-phosphate aldolase: NPRO_22220.
* D-Allose 6-phosphate <=> D-Allulose 6-phosphate (R09030, EC 5.3.1.6). Catalysed by ribose 5-phosphate isomerase B: NPRO_17960.

Modules complete in this genome:
* GDP-Man biosynthesis, Fru-6P => GDP-Man (M01000)
